Lipid metabolism > fatty acid biosynthesis > plastidial fatty acid synthase (ptFAS) system > ketoacyl-ACP synthase (ptKAS) activities > ketoacyl-ACP synthase II
Helianthus annuus, MapMan bin assignment (PLAZA 5.0)

Identifier: 5.1.4.2.2
Parent bin: Lipid metabolism > fatty acid biosynthesis > plastidial fatty acid synthase (ptFAS) system > ketoacyl-ACP synthase (ptKAS) activities

Genes assigned to this bin (3):
- HanXRQChr06g0178221
- HanXRQChr09g0237851
- HanXRQChr15g0497191
